# Vesicle trafficking > post-Golgi trafficking > clathrin coated vesicle (CCV) machinery > CCV accessory factor activities > clathrin assembly protein (PICALM9)

Organism: Phyllostachys edulis
Source: MapMan bin assignment (PLAZA 5.0)

Genes assigned to this bin (3):
- PH02Gene37006
- PH02Gene22092
- PH02Gene38703

Identifier: 22.3.1.8.5
Parent bin: Vesicle trafficking > post-Golgi trafficking > clathrin coated vesicle (CCV) machinery > CCV accessory factor activities
